Organism: Campylobacter iguaniorum. Proteins placed by automatic annotation (unreviewed entries).

Member: molybdopterin synthase (EC 2.8.1.12). Genes: moaE (CIG1485E_0204, A0A076F7P7)
  2 [molybdopterin-synthase sulfur-carrier protein]-C-terminal-Gly-aminoethanethioate + cyclic pyranopterin phosphate + H2O = molybdopterin + 2 [molybdopterin-synthase sulfur-carrier protein]-C-terminal Gly-Gly + 2 H(+) [RHEA:26333]
Member: molybdopterin adenylyltransferase (EC 2.7.7.75). Genes: mogA (CIG1485E_0841, A0A076F8X0)
  molybdopterin + ATP + H(+) = adenylyl-molybdopterin + diphosphate [RHEA:31331]
Member: molybdopterin molybdotransferase (EC 2.10.1.1). Genes: moeA2 (CIG1485E_0202, A0A076FE20), moeA1 (CIG1485E_0851, A0A076FFS0)
  adenylyl-molybdopterin + molybdate = Mo-molybdopterin + AMP + H(+) [RHEA:35047]
Member: GTP 3',8-cyclase (EC 4.1.99.22). Genes: moaA (CIG1485E_0233, A0A076FE51)
  GTP + AH2 + S-adenosyl-L-methionine = (8S)-3',8-cyclo-7,8-dihydroguanosine 5'-triphosphate + 5'-deoxyadenosine + L-methionine + A + H(+) [RHEA:49576]
Member: cyclic pyranopterin monophosphate synthase (EC 4.6.1.17). Genes: moaC (CIG1485E_0155, A0A076F985)
  (8S)-3',8-cyclo-7,8-dihydroguanosine 5'-triphosphate = cyclic pyranopterin phosphate + diphosphate [RHEA:49580]

Pathway: molybdopterin biosynthesis (cofactor biosynthesis) in Campylobacter iguaniorum.
